Organism: Alicyclobacillus hesperidum. Proteins placed by automatic annotation (unreviewed entries).

Other members. Genes: SAMN04489725_10221 (A0A1H2QRG7)

Pathway: xylan degradation (glycan degradation) in Alicyclobacillus hesperidum.
